L-serine biosynthesis in Chryseobacterium formosense

Class: Amino-acid biosynthesis. Proteins placed by automatic annotation (unreviewed entries).

Sub-pathway: L-serine from 3-phospho-D-glycerate
Step 2 of 3: phosphoserine transaminase (EC 2.6.1.52). Genes: serC (IX39_11900, A0A085ZA18)
  O-phospho-L-serine + 2-oxoglutarate = 3-phosphooxypyruvate + L-glutamate [RHEA:14329]
  4-(phosphooxy)-L-threonine + 2-oxoglutarate = (R)-3-hydroxy-2-oxo-4-phosphooxybutanoate + L-glutamate [RHEA:16573]
